Methylglyoxal degradation in Hafnia alvei FB1

Class: Secondary metabolite metabolism. Proteins placed by automatic annotation (unreviewed entries).

Sub-pathway: (R)-lactate from methylglyoxal
Step 1 of 2: lactoylglutathione lyase (EC 4.4.1.5). Genes: AT03_11460 (A0A097R2J2)
  (R)-S-lactoylglutathione = methylglyoxal + glutathione [RHEA:19069]
Step 2 of 2: hydroxyacylglutathione hydrolase (EC 3.1.2.6). Genes: gloB (AT03_05195, A0A097QZB9)
  an S-(2-hydroxyacyl)glutathione + H2O = a 2-hydroxy carboxylate + glutathione + H(+) [RHEA:21864]
